Organism: Camarhynchus parvulus. Proteins placed by automatic annotation (unreviewed entries).

Member: 3-hydroxyisobutyrate dehydrogenase (EC 1.1.1.31). Genes: HIBADH (A0A8C3ME39)
  3-hydroxy-2-methylpropanoate + NAD(+) = 2-methyl-3-oxopropanoate + NADH + H(+) [RHEA:17681]
Member: 3-hydroxyisobutyryl-CoA hydrolase (EC 3.1.2.4). Genes: ENSCPVG00000001262.2 (A0A8C3Q3X9)
  3-hydroxy-2-methylpropanoyl-CoA + H2O = 3-hydroxy-2-methylpropanoate + CoA + H(+) [RHEA:20888]

Pathway: L-valine degradation (amino-acid degradation) in Camarhynchus parvulus.
